Carbohydrate-active enzymes of one genome, by CAZy family (locus or protein name [GenBank protein]).
Glycoside Hydrolases (GH) in 12 proteins; GlycosylTransferases (GT) in 18 proteins; Carbohydrate Esterases (CE) in 2 proteins; Carbohydrate-Binding Modules (CBM) in 4 proteins

GH15 (1): NB638_07850 [WAW07441.1]
GH23 (1): NB638_01475 [WAW08178.1]
GH23+CBM50 (1): NB638_03250 [WAW08474.1]
GH24 (2): NB638_06205 [WAW07134.1]; NB638_08350 [WAW07532.1]
GH77 (1): NB638_00065 (MalQ) [WAW07932.1]
GH102 (1): NB638_01455 [WAW08175.1]
GH103 (1): NB638_00790 (MltB) [WAW08065.1]
GHnc (2): NB638_04935 (MltG) [WAW08775.1]; NB638_03005 [WAW08435.1]
GT2 (6): NB638_09005 [WAW07650.1]; NB638_04290 [WAW08654.1]; NB638_04280 [WAW08653.1]; NB638_00645 [WAW08039.1]; NB638_08995 [WAW07648.1]; NB638_05230 (PgaC) [WAW08830.1]
GT4 (1): NB638_09000 [WAW07649.1]
GT5 (1): NB638_02365 (GlgA) [WAW08332.1]
GT8 (1): NB638_08985 (fragment) [WAW07646.1]
GT9 (1): NB638_09010 (WaaF) [WAW08914.1]
GT19 (1): NB638_08715 (LpxB) (fragment) [WAW07600.1]
GT28 (1): NB638_01145 (MurG) [WAW08125.1]
GT30 (1): NB638_01080 (WaaA) [WAW08117.1]
GT35 (1): NB638_02370 [WAW08857.1]
GT51 (2): NB638_01580 (MtgA) [WAW08195.1]; NB638_10425 [WAW07892.1]
GT104 (1): NB638_04145 (EarP) [WAW08629.1]
GT119 (1): NB638_03000 (RodA) [WAW08434.1]
CE4 (1): NB638_06105 [WAW07114.1]
CE11 (1): NB638_01175 (LpxC) [WAW08131.1]
CBM48+GH13 (2): NB638_02345 (GlgB) [WAW08329.1]; NB638_02350 (GlgX) [WAW08330.1]
CBM50 (1): NB638_09350 [WAW07708.1]

Together, these records describe Oxalobacter formigenes HOxHM18.